Organism: Ostreococcus lucimarinus
Source: MapMan bin assignment (Mercator4 X4, Ensembl Plants 39)

Genes assigned to this bin (1):
- OSTLU_51437 (hypothetical protein)

MapMan bin: Cell cycle > cytokinesis > cell-plate formation > KEULE cell-plate-SNARE assembly protein
Identifier: 13.4.2.3
Parent bin: Cell cycle > cytokinesis > cell-plate formation
